MapMan bin: Cell cycle organisation > DNA replication > elongation > DNA polymerase delta complex > component POLD3
Species: Amborella trichopoda
Database: MapMan bin assignment (PLAZA 5.0)
Identifier: 13.2.3.2.3
Parent bin: Cell cycle organisation > DNA replication > elongation > DNA polymerase delta complex

Genes assigned to this bin (1):
- ATR0012G041
